Organism: Brassica oleracea
Source: MapMan bin assignment (PLAZA 5.0)

Genes assigned to this bin (11):
BolC1t01859H, BolC1t04621H, BolC3t17181H, BolC3t20282H, BolC4t26622H, BolC6t39011H, BolC7t44863H, BolC7t45831H, BolC8t47323H, BolC9t53266H, BolC9t57230H

MapMan bin: Nutrient uptake > metal homeostasis > iron > chelation-based strategy uptake > ferric cation-chelator transporter (YSL)
Identifier: 25.4.2.2.2
Parent bin: Nutrient uptake > metal homeostasis > iron > chelation-based strategy uptake
